A KEGG organism pathway
Organism: Haliotis rubra (blacklip abalone) (Eukaryotes > Animals > other Protostomes > Mollusks)
The steps and any description are KEGG's general ones. This genome's genes are matched to them by orthology.

Reactions:
  Capecitabine (JAN/USP/INN) => 5'-Deoxy-5-fluorocytidine. Capecitabine + H2O <=> 5'-Deoxy-5-fluorocytidine + 1-Pentanol + CO2 (R08220, EC 3.1.1.1). Catalysed by carboxylesterase 1: 124278668, 124273357.
  5'-Deoxy-5-fluorocytidine => Doxifluridine (JP19/INN). 5'-Deoxy-5-fluorocytidine + H2O <=> 5'-Deoxy-5-fluorouridine + Ammonia (R08221, EC 3.5.4.5). Catalysed by cytidine deaminase: 124287210, 124265874, 124265899, 124271338, 124271403.
  Doxifluridine (JP19/INN) => Fluorouracil (JP19/USP/INN). 5'-Deoxy-5-fluorouridine + Orthophosphate <=> 5-FU + 5-Deoxyribose-1-phosphate (R08222, EC 2.4.2.4). Catalysed by thymidine phosphorylase: 124268468.
  Fluorouracil (JP19/USP/INN) => 5,6-Dihydro-5-fluorouracil. 5-FU + NADPH + H+ <=> 5,6-Dihydro-5-fluorouracil + NADP+ (R08226, EC 1.3.1.2). Catalysed by dihydropyrimidine dehydrogenase (NADP+): 124285860.
  5,6-Dihydro-5-fluorouracil => alpha-Fluoro-beta-ureidopropionic acid. 5,6-Dihydro-5-fluorouracil + H2O <=> alpha-Fluoro-beta-ureidopropionic acid (R08227, EC 3.5.2.2). Catalysed by dihydropyrimidinase: 124283962.
  alpha-Fluoro-beta-ureidopropionic acid => alpha-Fluoro-beta-alanine. alpha-Fluoro-beta-ureidopropionic acid + H2O <=> alpha-Fluoro-beta-alanine + CO2 + Ammonia (R08228, EC 3.5.1.6). Catalysed by beta-ureidopropionase: 124286957.
  Fluorouracil (JP19/USP/INN) <=> 5-Fluorouridine. 5-FU + alpha-D-Ribose 1-phosphate <=> 5-Fluorouridine + Orthophosphate (R08229, EC 2.4.2.3). Catalysed by uridine phosphorylase: 124291319, 124291354, 124291364, 124262655.
  5-Fluorouridine => 5-Fluorouridine monophosphate. 5-Fluorouridine + ATP <=> 5-Fluorouridine monophosphate + ADP (R08232, EC 2.7.1.48). Catalysed by uridine kinase: 124275303.
  5-Fluorouridine monophosphate => 5-Fluorouridine diphosphate. ATP + 5-Fluorouridine monophosphate <=> ADP + 5-Fluorouridine diphosphate (R11891, EC 2.7.4.14). Catalysed by UMP-CMP kinase: 124272813.
  5-Fluorouridine diphosphate => 5-Fluorodeoxyuridine diphosphate. 5-Fluorodeoxyuridine diphosphate + Thioredoxin disulfide + H2O <=> 5-Fluorouridine diphosphate + Thioredoxin (R11893, EC 1.17.4.1). Catalysed by ribonucleoside-diphosphate reductase subunit M1: 124253895; ribonucleoside-diphosphate reductase subunit M2: 124285857.
  5-Fluorodeoxyuridine diphosphate => 5-Fluorodeoxyuridine triphosphate. ATP + 5-Fluorodeoxyuridine diphosphate <=> ADP + 5-Fluorodeoxyuridine triphosphate (R11895, EC 2.7.4.6). Catalysed by nucleoside-diphosphate kinase: 124253464, 124270810, 124284023.
  5-Fluorodeoxyuridine triphosphate => 5-Fluorodeoxyuridine monophosphate. 5-Fluorodeoxyuridine triphosphate + H2O <=> 5-Fluorodeoxyuridine monophosphate + Diphosphate (R11896, EC 3.6.1.23). Catalysed by dUTP diphosphatase: 124258172, 124258173.
  5-Fluorodeoxyuridine monophosphate => 5-Fluorodeoxyuridine diphosphate. ATP + 5-Fluorodeoxyuridine monophosphate <=> ADP + 5-Fluorodeoxyuridine diphosphate (R11892, EC 2.7.4.14). Catalysed by UMP-CMP kinase: 124272813.
  5-Fluorouridine diphosphate => 5-Fluorouridine triphosphate. ATP + 5-Fluorouridine diphosphate <=> ADP + 5-Fluorouridine triphosphate (R11894, EC 2.7.4.6). Catalysed by nucleoside-diphosphate kinase: 124253464, 124270810, 124284023.
  Fluorouracil (JP19/USP/INN) <=> Floxuridine (USP/INN). 5-FU + 2-Deoxy-D-ribose 1-phosphate <=> 5-Fluorodeoxyuridine + Orthophosphate (R08230, EC 2.4.2.4). Catalysed by thymidine phosphorylase: 124268468.
  Floxuridine (USP/INN) => 5-Fluorodeoxyuridine monophosphate. 5-Fluorodeoxyuridine + ATP <=> 5-Fluorodeoxyuridine monophosphate + ADP (R08233, EC 2.7.1.21). Catalysed by thymidine kinase: 124263861, 124277967, 124254248, 124268191, 124282270.
  Fluorouracil (JP19/USP/INN) => 5-Fluorouridine monophosphate. 5-FU + 5-Phospho-alpha-D-ribose 1-diphosphate <=> 5-Fluorouridine monophosphate + Diphosphate (R08231, EC 2.4.2.10). Catalysed by uridine monophosphate synthetase: 124270494.
  Mercaptopurine (INN) => 6-Thiourate. 6-Mercaptopurine + 2 H2O + 2 Oxygen <=> 6-Thiourate + 2 Hydrogen peroxide (R08235, EC 1.17.3.2). Catalysed by xanthine dehydrogenase/oxidase: 124290733, 124290734, 124280457, 124280458, 124268728, 124268729, 124268730, 124268731, 124268793, 124268795, 124268796, 124268798, 124283166, 124283210, 124283229, 124284107.
  Mercaptopurine (INN) => 6-Methylmercaptopurine. 6-Mercaptopurine + S-Adenosyl-L-methionine <=> 6-Methylmercaptopurine + S-Adenosyl-L-homocysteine (R08236, EC 2.1.1.67). Catalysed by thiopurine S-methyltransferase: 124275400, 124275401, 124275402, 124275403, 124275404, 124275405, 124292306, 124275397, 124275399.
  6-Methylmercaptopurine => 6-Methylthiopurine 5'-monophosphate ribonucleotide. 6-Methylmercaptopurine + 5-Phospho-alpha-D-ribose 1-diphosphate <=> 6-Methylthiopurine 5'-monophosphate ribonucleotide + Diphosphate (R08238, EC 2.4.2.8). Catalysed by hypoxanthine phosphoribosyltransferase: 124278221.
  Mercaptopurine (INN) => 6-Thioinosine-5'-monophosphate. 6-Mercaptopurine + 5-Phospho-alpha-D-ribose 1-diphosphate <=> 6-Thioinosine-5'-monophosphate + Diphosphate (R08237, EC 2.4.2.8). Catalysed by hypoxanthine phosphoribosyltransferase: 124278221.
  6-Thioinosine-5'-monophosphate => 6-Methylthiopurine 5'-monophosphate ribonucleotide. 6-Thioinosine-5'-monophosphate + S-Adenosyl-L-methionine <=> 6-Methylthiopurine 5'-monophosphate ribonucleotide + S-Adenosyl-L-homocysteine (R08239, EC 2.1.1.67). Catalysed by thiopurine S-methyltransferase: 124275400, 124275401, 124275402, 124275403, 124275404, 124275405, 124292306, 124275397, 124275399.
  6-Thioinosine-5'-monophosphate => 6-Thioxanthine 5'-monophosphate. 6-Thioinosine-5'-monophosphate + NAD+ + H2O <=> 6-Thioxanthine 5'-monophosphate + NADH + H+ (R08240, EC 1.1.1.205). Catalysed by IMP dehydrogenase: 124291205.
  6-Thioxanthine 5'-monophosphate => 6-Thioguanosine monophosphate. 6-Thioxanthine 5'-monophosphate + ATP + L-Glutamine + H2O <=> 6-Thioguanosine monophosphate + AMP + Diphosphate + L-Glutamate (R08244, EC 6.3.5.2). Catalysed by GMP synthase (glutamine-hydrolysing): 124256271.
  6-Thioguanosine monophosphate => 6-Methylthioguanosine monophosphate. 6-Thioguanosine monophosphate + S-Adenosyl-L-methionine <=> 6-Methylthioguanosine monophosphate + S-Adenosyl-L-homocysteine (R08246, EC 2.1.1.67). Catalysed by thiopurine S-methyltransferase: 124275400, 124275401, 124275402, 124275403, 124275404, 124275405, 124292306, 124275397, 124275399.
  6-Mercaptopurine ribonucleoside triphosphate => 6-Thioinosine-5'-monophosphate. 6-Mercaptopurine ribonucleoside triphosphate + H2O <=> 6-Thioinosine-5'-monophosphate + Diphosphate (R08243, EC 3.6.1.66). Catalysed by XTP/dITP diphosphohydrolase: 124263986.
  Tioguanine (INN) => 6-Thioguanosine monophosphate. Thioguanine + 5-Phospho-alpha-D-ribose 1-diphosphate <=> 6-Thioguanosine monophosphate + Diphosphate (R08245, EC 2.4.2.8). Catalysed by hypoxanthine phosphoribosyltransferase: 124278221.
  N-Acetylisoniazid => Isonicotinic acid + Acetylhydrazine. N-Acetylisoniazid + H2O <=> Acetylhydrazine + Isonicotinic acid (R08249, EC 3.1.1.1). Catalysed by carboxylesterase 1: 124278668, 124273357.
  Hepatotoxins => R-S-Glutathione. Hepatotoxins + Glutathione <=> R-S-Glutathione (R11905, EC 2.5.1.18). Catalysed by glutathione S-transferase: 124263507, 124264317, 124276994, 124287805, 124287806, 124287809, 124287817, 124287819, 124287820, 124287825, 124287834, 124287982, 124287983, 124252851, 124252855, 124252863, 124252864, 124288180, 124288181, 124289336, 124289472, 124289483, 124266410, 124280579, 124280580, 124280581, 124280615, 124256376, 124256378, 124256385, 124256387, 124281058, 124281080, 124281081, 124281082, 124281091, 124292246, 124258933, 124258934, 124258937, 124258941, 124258943, 124258953, 124283241, 124283242, 124283243, 124283245, 124283246, 124283249, 124283267, 124283268, 124283290, 124271696, 124272080, 124272514, 124272524, 124272533, 124286322.
  Isoniazid (JP19/USP/INN) => Hydrazine + Isonicotinic acid. Isoniazid + H2O <=> Isonicotinic acid + Hydrazine (R08251, EC 3.1.1.1). Catalysed by carboxylesterase 1: 124278668, 124273357.
  Irinotecan (INN) => SN-38. Irinotecan + H2O <=> SN-38 + 1,4'-Bipiperidine-1'-carboxylic acid (R08255, EC 3.1.1.1). Catalysed by carboxylesterase 1: 124278668, 124273357.
  SN-38 => SN38 glucuronide. SN-38 + UDP-glucuronate <=> SN38 glucuronide + UDP (R08259, EC 2.4.1.17). Catalysed by glucuronosyltransferase: 124254159, 124254160, 124254161, 124254162, 124254167, 124254171, 124254182, 124254190, 124266450, 124266844, 124292152, 124272475, 124272887.
  SN38 glucuronide => SN-38. SN38 glucuronide + H2O <=> SN-38 + D-Glucuronate (R08260, EC 3.2.1.31). Catalysed by beta-glucuronidase: 124277234, 124267908, 124260817, 124274433.
  NPC => SN-38. NPC + H2O <=> SN-38 + 4-Amino-1-piperidinecarboxylic acid (R08258, EC 3.1.1.1). Catalysed by carboxylesterase 1: 124278668, 124273357.
  Isoniazid (JP19/USP/INN) => Isonicotinoyl radical. Isoniazid + Hydrogen peroxide <=> Isonicotinoyl radical + Diimine + 2 H2O (R11906, EC 1.11.2.2). Catalysed by myeloperoxidase: 124253595, 124256926, 124262128.

The pathway described above: Drug metabolism - other enzymes - Haliotis rubra (blacklip abalone)
KEGG pathway hrj00983
Class: Metabolism > Xenobiotics biodegradation and metabolism
